O-Antigen nucleotide sugar biosynthesis - Hymenobacter monticola
KEGG pathway hmt00541
Organism: Hymenobacter monticola (Prokaryotes > Bacteria > Bacteroidota > Hymenobacter)
The steps and any description are KEGG's general ones. This genome's genes are matched to them by orthology.
Class: Metabolism > Glycan biosynthesis and metabolism

ADP-LDmanHep biosynthesis, sedoheptulose-7P => ADP-LDmanHep (module M00064, complete in this genome):
(1) Sedoheptulose 7-phosphate <=> D-glycero-beta-D-manno-Heptose 7-phosphate (R05645, EC 5.3.1.28). Catalysed by D-sedoheptulose 7-phosphate isomerase: lpcA (MTP16_09380).
(2) D-glycero-beta-D-manno-Heptose 7-phosphate => D-glycero-beta-D-manno-Heptose 1,7-bisphosphate. ATP + D-glycero-beta-D-manno-Heptose 7-phosphate <=> ADP + D-glycero-beta-D-manno-Heptose 1,7-bisphosphate (R05646, EC 2.7.1.167). Catalysed by D-glycero-beta-D-manno-heptose-7-phosphate kinase: MTP16_15485.
(3) D-glycero-beta-D-manno-Heptose 1,7-bisphosphate => D-glycero-beta-D-manno-Heptose 1-phosphate. D-glycero-beta-D-manno-Heptose 1,7-bisphosphate + H2O <=> D-glycero-beta-D-manno-Heptose 1-phosphate + Orthophosphate (R05647, EC 3.1.3.82). Catalysed by D-glycero-D-manno-heptose 1,7-bisphosphate phosphatase: MTP16_21920.
(4) D-glycero-beta-D-manno-Heptose 1-phosphate => ADP-D-glycero-beta-D-manno-heptose. ATP + D-glycero-beta-D-manno-Heptose 1-phosphate <=> Diphosphate + ADP-D-glycero-beta-D-manno-heptose (R05644, EC 2.7.7.70). Catalysed by D-glycero-beta-D-manno-heptose 1-phosphate adenylyltransferase: rfaE2 (MTP16_06535).
(5) ADP-D-glycero-beta-D-manno-heptose <=> ADP-L-glycero-beta-D-manno-heptose (R05176, EC 5.1.3.20). Catalysed by ADP-L-glycero-D-manno-heptose 6-epimerase: rfaD (MTP16_22170).

CMP-KDO biosynthesis, ribulose-5P => CMP-KDO (module M00063, complete in this genome):
(1) D-Ribulose 5-phosphate <=> D-Arabinose 5-phosphate. D-Arabinose 5-phosphate <=> D-Ribulose 5-phosphate (R01530, EC 5.3.1.13). Catalysed by arabinose-5-phosphate isomerase: MTP16_08175.
(2) D-Arabinose 5-phosphate => 3-Deoxy-D-manno-octulosonate 8-phosphate. 3-Deoxy-D-manno-octulosonate 8-phosphate + Orthophosphate <=> Phosphoenolpyruvate + D-Arabinose 5-phosphate + H2O (R03254, EC 2.5.1.55). Catalysed by 2-dehydro-3-deoxyphosphooctonate aldolase (KDO 8-P synthase): kdsA (MTP16_22725).
(3) 3-Deoxy-D-manno-octulosonate 8-phosphate => 3-Deoxy-D-manno-octulosonate. 3-Deoxy-D-manno-octulosonate 8-phosphate + H2O <=> 3-Deoxy-D-manno-octulosonate + Orthophosphate (R03350, EC 3.1.3.45). Catalysed by 3-deoxy-D-manno-octulosonate 8-phosphate phosphatase (KDO 8-P phosphatase): MTP16_01095.
(4) 3-Deoxy-D-manno-octulosonate => CMP-3-deoxy-D-manno-octulosonate. CTP + 3-Deoxy-D-manno-octulosonate <=> Diphosphate + CMP-3-deoxy-D-manno-octulosonate (R03351, EC 2.7.7.38). Catalysed by 3-deoxy-manno-octulosonate cytidylyltransferase (CMP-KDO synthetase): kdsB (MTP16_13905).

dTDP-L-Rha biosynthesis, Glc-1P => dTDP-L-Rha (module M00793, complete in this genome):
(1) D-Glucose 1-phosphate => dTDP-glucose. dTTP + D-Glucose 1-phosphate <=> Diphosphate + dTDP-glucose (R02328, EC 2.7.7.24). Catalysed by glucose-1-phosphate thymidylyltransferase: MTP16_04520, MTP16_05315, rfbA (MTP16_05630).
(2) dTDP-glucose => dTDP-4-oxo-6-deoxy-D-glucose. dTDP-glucose <=> dTDP-4-oxo-6-deoxy-D-glucose + H2O (R06513, EC 4.2.1.46). Catalysed by dTDP-glucose 4,6-dehydratase: rfbB (MTP16_05640), MTP16_11895.
(3) dTDP-4-oxo-6-deoxy-D-glucose <=> dTDP-4-dehydro-beta-L-rhamnose (R06514, EC 5.1.3.13). Catalysed by dTDP-4-dehydrorhamnose 3,5-epimerase: rfbC (MTP16_08500).
(4) dTDP-4-dehydro-beta-L-rhamnose => dTDP-L-rhamnose. dTDP-L-rhamnose + NADP+ <=> dTDP-4-dehydro-beta-L-rhamnose + NADPH + H+ (R02777, EC 1.1.1.133). Catalysed by dTDP-4-dehydrorhamnose reductase: MTP16_03720, rfbD (MTP16_11020).

UDP-GalNAcA biosynthesis, UDP-GlcNAc => UDP-GalNAcA (module M01036, complete in this genome):
(1) UDP-N-acetyl-alpha-D-glucosamine => UDP-N-acetyl-2-amino-2-deoxy-D-glucuronate. UDP-N-acetyl-alpha-D-glucosamine + 2 NAD+ + H2O <=> UDP-N-acetyl-2-amino-2-deoxy-D-glucuronate + 2 NADH + 2 H+ (R00421, EC 1.1.1.136). Catalysed by UDP-N-acetyl-D-glucosamine/UDP-N-acetyl-D-galactosamine dehydrogenase: MTP16_05650.
(2) UDP-N-acetyl-2-amino-2-deoxy-D-glucuronate <=> UDP-N-acetyl-D-galactosaminuronic acid (R08706, EC 5.1.3.45). Catalysed by UDP-N-acetylglucosamine/UDP-N-acetyl-alpha-D-glucosaminouronate 4-epimerase: MTP16_05635.
(3) From the substrate of step 1: UDP-N-acetyl-alpha-D-glucosamine <=> UDP-N-acetyl-D-galactosamine (R00418, EC 5.1.3.7). Catalysed by UDP-N-acetylglucosamine/UDP-N-acetyl-alpha-D-glucosaminouronate 4-epimerase: MTP16_05635.
(4) UDP-N-acetyl-D-galactosamine => UDP-N-acetyl-D-galactosaminuronic acid. UDP-N-acetyl-D-galactosamine + 2 NAD+ + H2O <=> UDP-N-acetyl-D-galactosaminuronic acid + 2 NADH + 2 H+ (R06894, EC 1.1.1.-). Catalysed by UDP-N-acetyl-D-glucosamine/UDP-N-acetyl-D-galactosamine dehydrogenase: MTP16_05650.

dTDP-D-Fuc4NAc biosynthesis, Glc-1P => dTDP-D-Fuc4NAc (module M01025, complete in this genome):
(1) D-Glucose 1-phosphate => dTDP-glucose. Reaction R02328 (MTP16_04520, MTP16_05315, rfbA), as in step 1 of module M00793.
(2) dTDP-glucose => dTDP-4-oxo-6-deoxy-D-glucose. Reaction R06513 (rfbB, MTP16_11895), as in step 2 of module M00793.
(3) dTDP-4-oxo-6-deoxy-D-glucose => dTDP-4-amino-4,6-dideoxy-D-galactose. dTDP-4-amino-4,6-dideoxy-D-galactose + 2-Oxoglutarate <=> dTDP-4-oxo-6-deoxy-D-glucose + L-Glutamate (R04438, EC 2.6.1.59). Catalysed by dTDP-4-amino-4,6-dideoxygalactose transaminase: rffA (MTP16_12055).
(4) dTDP-4-amino-4,6-dideoxy-D-galactose => dTDP-4-acetamido-4,6-dideoxy-alpha-D-galactose. Acetyl-CoA + dTDP-4-amino-4,6-dideoxy-D-galactose <=> CoA + dTDP-4-acetamido-4,6-dideoxy-alpha-D-galactose (R10142, EC 2.3.1.210). Catalysed by dTDP-4-amino-4,6-dideoxy-D-galactose acyltransferase: MTP16_12050.

GDP-L-Fuc biosynthesis, GDP-Man => GDP-L-Fuc (module M01016, complete in this genome):
(1) GDP-mannose => GDP-4-dehydro-6-deoxy-D-mannose. GDP-mannose <=> GDP-4-dehydro-6-deoxy-D-mannose + H2O (R00888, EC 4.2.1.47). Catalysed by GDPmannose 4,6-dehydratase: gmd (MTP16_11990).
(2) GDP-4-dehydro-6-deoxy-D-mannose => GDP-L-fucose. GDP-L-fucose + NADP+ <=> GDP-4-dehydro-6-deoxy-D-mannose + NADPH + H+ (R05692, EC 1.1.1.271). Catalysed by GDP-L-fucose synthase: MTP16_11970, MTP16_12005.

UDP-ManNAc3NAcA biosynthesis, UDP-GlcNAc => UDP-ManNAc3NAcA (module M01035, partly present):
(1) UDP-N-acetyl-alpha-D-glucosamine => UDP-N-acetyl-2-amino-2-deoxy-D-glucuronate. Reaction R00421 (MTP16_05650), as in step 1 of module M01036.
(2) UDP-N-acetyl-2-amino-2-deoxy-D-glucuronate => UDP-2-acetamido-2-deoxy-alpha-D-ribo-hex-3-uluronate. UDP-N-acetyl-2-amino-2-deoxy-D-glucuronate + NAD+ <=> UDP-2-acetamido-2-deoxy-alpha-D-ribo-hex-3-uluronate + NADH + H+ (R10140, EC 1.1.1.335). Catalysed by UDP-N-acetyl-2-amino-2-deoxyglucuronate dehydrogenase: MTP16_20420.
(3) UDP-2-acetamido-2-deoxy-alpha-D-ribo-hex-3-uluronate => UDP-2-acetamido-3-amino-2,3-dideoxy-alpha-D-glucuronate. UDP-2-acetamido-2-deoxy-alpha-D-ribo-hex-3-uluronate + L-Glutamate <=> UDP-2-acetamido-3-amino-2,3-dideoxy-alpha-D-glucuronate + 2-Oxoglutarate (R10141, EC 2.6.1.98). Catalysed by UDP-2-acetamido-2-deoxy-ribo-hexuluronate aminotransferase: MTP16_20410.
(4) UDP-2-acetamido-3-amino-2,3-dideoxy-alpha-D-glucuronate => UDP-2,3-diacetamido-2,3-dideoxy-alpha-D-glucuronate. Acetyl-CoA + UDP-2-acetamido-3-amino-2,3-dideoxy-alpha-D-glucuronate <=> CoA + UDP-2,3-diacetamido-2,3-dideoxy-alpha-D-glucuronate (R10100, EC 2.3.1.201). Catalysed by UDP-2-acetamido-3-amino-2,3-dideoxy-glucuronate N-acetyltransferase: MTP16_05655.
(5) UDP-2,3-diacetamido-2,3-dideoxy-alpha-D-glucuronate => UDP-2,3-diacetamido-2,3-dideoxy-alpha-D-mannuronate. Reaction R09600. No gene is listed for this step.

GDP-DDmanHep biosynthesis, sedoheptulose-7P => GDP-DDmanHep (module M01028, partly present):
(1) Sedoheptulose 7-phosphate <=> D-glycero-alpha-D-manno-Heptose 7-phosphate (R09769, EC 5.3.1.28). Catalysed by D-sedoheptulose 7-phosphate isomerase: lpcA.
(2) D-glycero-alpha-D-manno-Heptose 7-phosphate => D-glycero-alpha-D-manno-Heptose 1,7-bisphosphate. Reaction R09770. No gene is listed for this step.
(3) D-glycero-alpha-D-manno-Heptose 1,7-bisphosphate => D-glycero-alpha-D-manno-Heptose 1-phosphate. D-glycero-alpha-D-manno-Heptose 1,7-bisphosphate + H2O <=> D-glycero-alpha-D-manno-Heptose 1-phosphate + Orthophosphate (R09771, EC 3.1.3.83). Catalysed by D-glycero-D-manno-heptose 1,7-bisphosphate phosphatase: MTP16_21920.
(4) D-glycero-alpha-D-manno-Heptose 1-phosphate => GDP-D-glycero-alpha-D-manno-heptose. Reaction R09772. No gene is listed for this step.

Further reactions:
* UDP-N-acetyl-alpha-D-glucosamine => UDP-2-acetamido-2,6-dideoxy-beta-L-arabino-hexos-4-ulose. UDP-N-acetyl-alpha-D-glucosamine <=> UDP-2-acetamido-2,6-dideoxy-beta-L-arabino-hexos-4-ulose + H2O (R09697, EC 4.2.1.115). Catalysed by UDP-N-acetylglucosamine 4,6-dehydratase: pseB (MTP16_20145).
* UDP-glucose => UDP-glucuronate. UDP-glucose + H2O + 2 NAD+ <=> UDP-glucuronate + 2 NADH + 2 H+ (R00286, EC 1.1.1.22). Catalysed by UDPglucose 6-dehydrogenase: MTP16_11890.
* N-Acetyl-D-mannosamine 6-phosphate <=> N-Acetylneuraminate 9-phosphate. N-Acetylneuraminate 9-phosphate + Orthophosphate <=> N-Acetyl-D-mannosamine 6-phosphate + Phosphoenolpyruvate + H2O (R04435, EC 2.5.1.56). Catalysed by N-acetylneuraminate synthase: MTP16_14775.
* CDP-3,6-dideoxy-D-glucose <=> CDP-3,6-dideoxy-D-mannose (R04266, EC 5.1.3.10). Catalysed by CDP-paratose 2-epimerase: MTP16_01865, MTP16_01870.
* N-Acetyl-D-mannosamine => N-Acetylneuraminate. N-Acetylneuraminate + Orthophosphate <=> N-Acetyl-D-mannosamine + Phosphoenolpyruvate + H2O (R01804, EC 2.5.1.56). Catalysed by N-acetylneuraminate synthase: MTP16_14775.
* D-Mannose 1-phosphate <=> GDP-mannose. GTP + D-Mannose 1-phosphate <=> Diphosphate + GDP-mannose (R00885, EC 2.7.7.13). Catalysed by mannose-1-phosphate guanylyltransferase: MTP16_08180.
* D-Glucose 1-phosphate <=> UDP-glucose. UTP + D-Glucose 1-phosphate <=> Diphosphate + UDP-glucose (R00289, EC 2.7.7.9). Catalysed by UTP--glucose-1-phosphate uridylyltransferase: MTP16_19240.

Modules complete in this genome:
* CMP-KDO biosynthesis, ribulose-5P => CMP-KDO (M00063)
* ADP-LDmanHep biosynthesis, sedoheptulose-7P => ADP-LDmanHep (M00064)
* dTDP-L-Rha biosynthesis, Glc-1P => dTDP-L-Rha (M00793)
* GDP-L-Fuc biosynthesis, GDP-Man => GDP-L-Fuc (M01016)
* UDP-GalNAcA biosynthesis, UDP-GlcNAc => UDP-GalNAcA (M01036)
* dTDP-D-Fuc4NAc biosynthesis, Glc-1P => dTDP-D-Fuc4NAc (M01025)
